Aminoacyl-tRNA synthetases in Rasiella rasia RR4-40

Genome GCF_011044175.1 (Bacteroidota); 19 of 26 orthologous groups present.

- AlaS, Alanyl-tRNA synthetase (COG0013; EC 6.1.1.7): G5B37_RS06740 (WP_164679292.1, 870 aa)
- AsnS, Aspartyl/asparaginyl-tRNA synthetase (COG0017; EC 6.1.1.22): G5B37_RS08850 (WP_164679680.1, 480 aa)
- ArgS, Arginyl-tRNA synthetase (COG0018; EC 6.1.1.19): G5B37_RS06355 (WP_164679221.1, 593 aa)
- AspS, Aspartyl-tRNA synthetase (COG0173; EC 6.1.1.12): G5B37_RS08980 (WP_164679705.1, 582 aa)
- CysS, Cysteinyl-tRNA synthetase (COG0215; EC 6.1.1.16): G5B37_RS06150 (WP_164679180.1, 494 aa)
- GRS1, Glycyl-tRNA synthetase (COG0423; EC 6.1.1.14): G5B37_RS08470 (WP_164679607.1, 514 aa)
- HisS, Histidyl-tRNA synthetase (COG0124; EC 6.1.1.21): G5B37_RS14945 (WP_164680814.1, 455 aa)
- IleS, Isoleucyl-tRNA synthetase (COG0060; EC 6.1.1.5): G5B37_RS11000 (WP_164680081.1, 1135 aa)
- LeuS, Leucyl-tRNA synthetase (COG0495; EC 6.1.1.4): G5B37_RS08045 (WP_164679527.1, 958 aa)
- LysU, Lysyl-tRNA synthetase (class II) (COG1190; EC 6.1.1.6): G5B37_RS12195 (WP_164680306.1, 562 aa)
- MetG, Methionyl-tRNA synthetase (COG0143; EC 6.1.1.10): G5B37_RS09440 (WP_164679788.1, 692 aa)
- PheS, Phenylalanyl-tRNA synthetase alpha subunit (COG0016; EC 6.1.1.20): G5B37_RS10825 (WP_164680049.1, 339 aa)
- PheT, Phenylalanyl-tRNA synthetase beta subunit (COG0072; EC 6.1.1.20): G5B37_RS04100 (WP_164678798.1, 808 aa)
- ProS, Prolyl-tRNA synthetase (COG0442; EC 6.1.1.15): G5B37_RS06125 (WP_164679175.1, 491 aa)
- SerS, Seryl-tRNA synthetase (COG0172; EC 6.1.1.11): G5B37_RS09230 (WP_164679746.1, 423 aa)
- TrpS, Tryptophanyl-tRNA synthetase (COG0180; EC 6.1.1.2): G5B37_RS10415 (WP_164679970.1, 322 aa)
- TyrS, Tyrosyl-tRNA synthetase (COG0162; EC 6.1.1.1): G5B37_RS07990 (WP_164679516.1, 432 aa)
- ThrS, Threonyl-tRNA synthetase (COG0441; EC 6.1.1.3): G5B37_RS14250 (WP_164680687.1, 648 aa)
- ValS, Valyl-tRNA synthetase (COG0525; EC 6.1.1.9): G5B37_RS13265 (WP_164680507.1, 876 aa)
Not found in this genome: GatA (COG0154), GatB (COG0064), GatC (COG0721), GlyS (COG0751), GlyQ (COG0752), LysS (COG1384), SepRS (COG2024)
